CDP-diacylglycerol biosynthesis in Aureimonas fodinaquatilis

Class: Phospholipid metabolism. Proteins placed by automatic annotation (unreviewed entries).

Sub-pathway: CDP-diacylglycerol from sn-glycerol 3-phosphate
Step 3 of 3: phosphatidate cytidylyltransferase (EC 2.7.7.41). Genes: FPY71_08260 (A0A5B0E0F1)
  a 1,2-diacyl-sn-glycero-3-phosphate + CTP + H(+) = a CDP-1,2-diacyl-sn-glycerol + diphosphate [RHEA:16229]
